Histidine metabolism in Bacteroides ndongoniae (metagenomic species pangenome msp_0217)
Subsystem of Gut microbiome atlas model msp_0217, a genome-scale metabolic model of Bacteroides ndongoniae (metagenomic species pangenome msp_0217). It holds 15 reactions.
The model file names no subsystems; reactions are grouped by the subsystem or pathway that their identifiers have in BiGG, VMH, KEGG or MetaCyc, so a group may be only a fragment of its pathway.

- ATP + PRPP → PPi + Phosphoribosyl-ATP in the cytosol. 1-(5-Phospho-D-ribosyl)-ATP:pyrophosphate phosphoribosyl-transferase (EC 2.4.2.17), no gene assigned.
- H2O + Phosphoribosyl-ATP → PPi + Phosphoribosyl-AMP in the cytosol. Phosphoribosyl-ATP pyrophosphohydrolase (EC 3.6.1.31), no gene assigned.
- H2O + Phosphoribosyl-AMP ⇌ phosphoribosylformiminoaicar-phosphate in the cytosol. 1-(5-phospho-D-ribosyl)-AMP 1,6-hydrolase (EC 3.5.4.19), no gene assigned.
- phosphoribosylformiminoaicar-phosphate ⇌ phosphoribulosylformimino-AICAR-phosphate in the cytosol. N-(5'-Phospho-D-ribosylformimino)-5-amino-1- (EC 5.3.1.16), no gene assigned.
- L-Glutamine + phosphoribulosylformimino-AICAR-phosphate → L-Glutamate + H+ + D-erythro-imidazol-glycerol-phosphate + AICAR in the cytosol. Imidazole-glycerol-3-phosphate synthase (EC 2.4.2.-, 4.1.3.-, 4.3.2.10), no gene assigned.
- L-Glutamate + 5-Formiminotetrahydrofolate ⇌ Tetrahydrofolate + N-Formimino-L-glutamate in the cytosol. 5-Formiminotetrahydrofolate:L-glutamate N-formiminotransferase (EC 2.1.2.5), no gene assigned.
- 2-Oxoglutarate + L-histidinol-phosphate ⇌ L-Glutamate + imidazole acetol-phosphate in the cytosol. 5-Amino-2-oxopentanoate:2-oxoglutarate aminotransferase (EC 2.6.1.9), no gene assigned.
- D-erythro-imidazol-glycerol-phosphate → H2O + imidazole acetol-phosphate in the cytosol. D-erythro-1-(Imidazol-4-yl)glycerol 3-phosphate hydro-lyase (EC 4.2.1.19), no gene assigned.
- H2O + 4-Imidazolone-5-propanoate → N-Formimino-L-glutamate in the cytosol. 4-imidazolone-5-propanoate amidohydrolase (EC 3.5.2.7), no gene assigned.
- 4-Imidazolone-5-propanoate → H2O + Urocanate in the cytosol. 4,5-Dihydro-4-oxo-5-imidazolepropanoate hydro-lyase (EC 4.2.1.49), no gene assigned.
- L-Histidine ⇌ NH3 + Urocanate in the cytosol. L-Histidine ammonia-lyase (EC 4.3.1.3), no gene assigned.
- H2O + L-histidinol-phosphate → Phosphate + H+ + L-Histidinol in the cytosol. L-Histidinol-phosphate phosphohydrolase (EC 3.1.3.15), no gene assigned.
- ATP + beta-Alanine + L-Histidine → PPi + AMP + Carnosine in the cytosol. L-Histidine:beta-alanine ligase (AMP-forming) (EC 6.3.2.11), no gene assigned.
- H2O + Carnosine ⇌ beta-Alanine + L-Histidine in the cytosol. Nalpha-(beta-alanyl)-L-histidine hydrolase (EC 3.4.13.3, 3.4.13.20), no gene assigned.
- ATP + beta-Alanine + 1-Methylhistidine → PPi + AMP + Anserine in the cytosol. N(pai)-Methyl-L-histidine:beta-alanine ligase (AMP-forming) (EC 3.4.13.20, 6.3.2.11), no gene assigned.